DNA replication in Methylophilus rhizosphaerae

Class: Genetic information processing. Proteins placed by automatic annotation (unreviewed entries).

Member: ribonucleoside-diphosphate reductase (EC 1.17.4.1). Genes: SAMN05192566_1253 (A0A1G9BMN8)
  a 2'-deoxyribonucleoside 5'-diphosphate + [thioredoxin]-disulfide + H2O = a ribonucleoside 5'-diphosphate + [thioredoxin]-dithiol [RHEA:23252]
Other members. Genes: SAMN05192566_1252 (A0A1G9BMX3)
